Ubiquinone biosynthesis in Shimia marina

Class: Cofactor biosynthesis. Proteins placed by automatic annotation (unreviewed entries).

Member: 4-hydroxybenzoate polyprenyltransferase (EC 2.5.1.39). Genes: ubiA (SHM7688_02034, A0A0P1FA02)
  all-trans-octaprenyl diphosphate + 4-hydroxybenzoate = 4-hydroxy-3-(all-trans-octaprenyl)benzoate + diphosphate [RHEA:27782]
Member: 2-methoxy-6-polyprenyl-1,4-benzoquinol methylase (EC 2.1.1.201); demethylmenaquinone methyltransferase (EC 2.1.1.163). Genes: ubiE (SHM7688_01042, A0A0N7LRS1)
  a 2-methoxy-6-(all-trans-polyprenyl)benzene-1,4-diol + S-adenosyl-L-methionine = a 5-methoxy-2-methyl-3-(all-trans-polyprenyl)benzene-1,4-diol + S-adenosyl-L-homocysteine + H(+) [RHEA:28286]
  a 2-demethylmenaquinol + S-adenosyl-L-methionine = a menaquinol + S-adenosyl-L-homocysteine + H(+) [RHEA:42640]
Member: 3-demethylubiquinol 3-O-methyltransferase (EC 2.1.1.64); 2-polyprenyl-6-hydroxyphenol methylase (EC 2.1.1.222). Genes: ubiG (SHM7688_00983, A0A0P1ENG3)
  a 3-demethylubiquinol + S-adenosyl-L-methionine = a ubiquinol + S-adenosyl-L-homocysteine + H(+) [RHEA:44380]
  a 3-(all-trans-polyprenyl)benzene-1,2-diol + S-adenosyl-L-methionine = a 2-methoxy-6-(all-trans-polyprenyl)phenol + S-adenosyl-L-homocysteine + H(+) [RHEA:31411]
Other members. Genes: ubiH (SHM7688_00482, A0A0P1EKQ8), ubiB (SHM7688_01041, A0A0P1EML2), ubiF (SHM7688_01999, A0A0P1ERC2)
